One subsystem of EMBL GEMs Kosmotoga olearia TBF 19 5 1, a genome-scale metabolic model of Kosmotoga olearia TBF 19 5 1: 11 reactions and 7 genes.
The model file names no subsystems; reactions are grouped by the subsystem or pathway that their identifiers have in BiGG, VMH, KEGG or MetaCyc, so a group may be only a fragment of its pathway.

1. Alkaline phosphatase  Dihydroneopterin, EC 3.1.3.1
   2-Amino-4-hydroxy-6-(erythro-1,2,3-trihydroxypropyl)dihydropteridine triphosphate + 3 H2O → Dihydroneopterin + 2 H+ + 3 Phosphate  (cytosol)
   Genes: WP_015868702.1

2. Formimidoyltransferase cyclodeaminase reversible, EC 4.3.1.4
   2 H+ + 5forthf c → 5,10-Methenyltetrahydrofolate + Ammonium  (cytosol)
   Genes: WP_015869019.1

3. Methenyltetrahydrofolate cyclohydrolase, EC 3.5.4.9
   H2O + 5,10-Methenyltetrahydrofolate ⇌ 10-Formyltetrahydrofolate + H+  (cytosol)
   Genes: WP_015869431.1

4. Methylenetetrahydrofolate dehydrogenase (NADP), EC 1.5.1.5
   5,10-Methylenetetrahydrofolate + NADP+ ⇌ 5,10-Methenyltetrahydrofolate + NADPH  (cytosol)
   Genes: WP_015869431.1

5. Tetrahydrofolate aminomethyltransferase, EC 2.1.2.10
   H2O + 5,10-Methenyltetrahydrofolate → 5-Formyltetrahydrofolate + H+  (cytosol)

6. 5-Formyltetrahydrofolate, EC 2.1.2.5
   5-Formyltetrahydrofolate + L-Glutamate + H+ → 5,6,7,8-Tetrahydrofolate + N-Formyl-L-glutamate  (cytosol)
   Genes: WP_015869050.1

7. Formate-tetrahydrofolate ligase, EC 6.3.4.3
   ATP + Formate + 5,6,7,8-Tetrahydrofolate → 10-Formyltetrahydrofolate + ADP + Phosphate  (cytosol)
   Genes: WP_015869432.1

8. Formimidoyltransferase cyclodeaminase, EC 4.3.1.4
   L-Glutamate + 5forthf c ⇌ H+ + 5,6,7,8-Tetrahydrofolate + N-Formimidoyl-L-glutamate  (cytosol)
   Genes: WP_015869050.1

9. Glycolaldehyde dehydrogenase, EC 1.2.1.21
   Glycolaldehyde + H2O + NAD+ → Glycolate + 2 H+ + NADH  (cytosol)

10. 2-amino-4-hydroxy-6-hydroxymethyldihydropteridine diphosphokinase
   ATP + 2 Amino 4 hydroxy 6 hydroxymethyl 7 8 dihydropteridine → AMP + H+ + 2 Amino 4 hydroxy 6 hydroxymethyl 7 8 dihydropteridine diphosphate  (cytosol)
   Genes: WP_015869080.1

11. Dihydropteroate synthase, EC 2.5.1.15
   4-Aminobenzoate + 2 Amino 4 hydroxy 6 hydroxymethyl 7 8 dihydropteridine diphosphate → Dihydropteroate + Diphosphate  (cytosol)
   Genes: WP_049753288.1

Genes: WP_015868702.1, WP_049753288.1, WP_015869019.1, WP_015869432.1, WP_015869050.1, WP_015869080.1, WP_015869431.1

Subsystem: Folate Metabolism